# Carbapenem biosynthesis - Micromonospora profundi
KEGG pathway mprn00332
Organism: Micromonospora profundi (Prokaryotes > Bacteria > Actinomycetota > Micromonospora)
The steps and any description are KEGG's general ones. This genome's genes are matched to them by orthology.
Only part of this genome's gene assignments is listed here.
Class: Metabolism > Biosynthesis of other secondary metabolites

Carbapenems are broad-spectrum beta-lactam antibiotics, which are often considered as the antibiotics of last resort. A naturally occurring carbapenem, thienamycin, was first discovered in Streptomyces cattleya. This diagram shows how a simple carbapenem, carbapenem-3-carboxylate, is synthesized from malonyl-CoA and pyrroline-5-carboxylate. For structurally complex carbapenems, such as thienamycin, olivanic acid, epi-thienamycin and carbapenems of the OA-6129 group, uncertainty remains about the mechanism and timing for the inversion of the C-5 carbapenam bridgehead, the desaturation of the C-2/C-3 bond and the attachment of the C-2 and C-6 side chains.

Reactions:
L-Glutamate => L-Glutamyl 5-phosphate. ATP + L-Glutamate <=> ADP + L-Glutamyl 5-phosphate (R00239, EC 2.7.2.11). Catalysed by glutamate 5-kinase: proB (Q3V37_10110).
L-Glutamyl 5-phosphate => L-Glutamate 5-semialdehyde. L-Glutamate 5-semialdehyde + Orthophosphate + NADP+ <=> L-Glutamyl 5-phosphate + NADPH + H+ (R03313, EC 1.2.1.41). Catalysed by glutamate-5-semialdehyde dehydrogenase: Q3V37_10105.
